Peptidoglycan recycling in Sagittula stellata E-37

Class: Cell wall biogenesis. Proteins placed by automatic annotation (unreviewed entries).

Member: anhydro-N-acetylmuramic acid kinase (EC 2.7.1.170). Genes: anmK (SSE37_07938, A3JZ19)
  1,6-anhydro-N-acetyl-beta-muramate + ATP + H2O = N-acetyl-D-muramate 6-phosphate + ADP + H(+) [RHEA:24952]
